Pathway: Integrated stress response (ISR) signaling pathway - Panthera tigris altaica (Amur tiger)
KEGG pathway ptg04156
Organism: Panthera tigris altaica (Amur tiger) (Eukaryotes > Animals > Mammals > Carnivora)
Projected from a reference pathway through KEGG orthologs, so not all of it need apply to this organism.
Class: Cellular Processes > Cell growth and death

Genes:
EIF2S1 (102962011): eukaryotic translation initiation factor 2 subunit alpha [K03237]
EIF2S2 (102962470): eukaryotic translation initiation factor 2 subunit beta [K03238]
EIF2B1 (102959930): translation initiation factor eIF-2B subunit alpha [K03239]
EIF2B5 (102948832): translation initiation factor eIF-2B subunit epsilon [K03240]
EIF2B3 (102958231): translation initiation factor eIF-2B subunit gamma [K03241]
EIF2S3 (102956492): translation initiation factor 2 subunit 3 [K03242]
102966841: translation initiation factor 2 subunit 3 [K03242]
EIF2B4 (102954853): translation initiation factor eIF-2B subunit delta [K03680]
EIF2B2 (102960310): translation initiation factor eIF-2B subunit beta [K03754]
HSPA9 (102970007): molecular chaperone DnaK [K04043]
HSPD1 (102961169): heat shock protein family D (Hsp60) member 1 [K04077; EC 5.6.1.7]
HSP90AB1 (102950898): heat shock protein 90 alpha family class B member 1 [K04079]
HSP90AA1 (102954497): heat shock protein 90 alpha family class A member 1 [K04079]
ATF4 (102950077): activating transcription factor 4 [K04374]
DDIT3 (102965918): DNA damage inducible transcript 3 [K04452]
102952670: tumor necrosis factor receptor superfamily member 1A-like [K04722]
PPP1CC (102948702): protein phosphatase 1 catalytic subunit gamma [K06269; EC 3.1.3.16]
PPP1CB (102970154): protein phosphatase 1 catalytic subunit beta [K06269; EC 3.1.3.16]
PPP1CA (107180886): protein phosphatase 1 catalytic subunit alpha [K06269; EC 3.1.3.16]
MTOR (102967196): mechanistic target of rapamycin [K07203; EC 2.7.11.1]
RPTOR (102958566): regulatory associated protein of MTOR complex 1 [K07204]
CHAC1 (102962052): ChaC glutathione specific gamma-glutamylcyclotransferase 1 [K07232; EC 4.3.2.7]
CHAC2 (102968625): ChaC cation transport regulator homolog 2 [K07232; EC 4.3.2.7]
MLST8 (102971776): MTOR associated protein, LST8 homolog [K08266]
DDIT4 (102952604): DNA damage inducible transcript 4 [K08270]
GABARAPL1 (102953160): GABA type A receptor associated protein like 1 [K08341]
GABARAPL2 (102961103): GABA type A receptor associated protein like 2 [K08341]
GABARAP (102967161): GABA type A receptor-associated protein [K08341]
EIF2AK3 (102963843): eukaryotic translation initiation factor 2 alpha kinase 3 [K08860; EC 2.7.11.1]
ATF3 (102952134): activating transcription factor 3 [K09032]
ATF5 (102971542): activating transcription factor 5 [K09044]
HSPA5 (102953749): heat shock protein family A (Hsp70) member 5 [K09490; EC 5.6.1.10]
PMAIP1 (102958923): phorbol-12-myristate-13-acetate-induced protein 1 [K10131]
BBC3 (102955464): BCL2 binding component 3 [K10132]
102965870: telomere length regulation protein TEL2 homolog [K11137]
PPP1R15A (102970949): protein phosphatase 1 regulatory subunit 15A [K14019]
EIF2AK1 (102950763): eukaryotic translation initiation factor 2 alpha kinase 1 [K16194; EC 2.7.11.1]
EIF2AK2 (102951575): eukaryotic translation initiation factor 2 alpha kinase 2 [K16195; EC 2.7.11.1]
EIF2AK4 (102970603): eukaryotic translation initiation factor 2 alpha kinase 4 [K16196; EC 2.7.11.1]
PPP1R15B (102955919): protein phosphatase 1 regulatory subunit 15B [K17558]
TRIB3 (102970471): tribbles homolog 3 [K19518]
GRB10 (102965932): growth factor receptor bound protein 10 [K20064]
DEPTOR (102948593): DEP domain containing MTOR interacting protein [K20402]
TTI1 (102971851): TELO2 interacting protein 1 [K20403]
FGF21 (102963142): fibroblast growth factor 21 [K22429]
CHCHD2 (102964993): coiled-coil-helix-coiled-coil-helix domain containing 2 [K22758]
CHCHD10 (102965721): coiled-coil-helix-coiled-coil-helix domain-containing protein 10 [K22759]
OMA1 (102969188): OMA1 zinc metallopeptidase [K23010; EC 3.4.24.-]
